# ABC transporters - Mycolicibacterium goodii
KEGG pathway mgo02010
Organism: Mycolicibacterium goodii (Prokaryotes > Bacteria > Actinomycetota > Mycolicibacterium)
Derived from the reference map by orthology, which does not show that the pathway is active here.
Class: Environmental Information Processing > Membrane transport

[Interactions and regulation (reference wiring, genes placed by orthology)]
  Sulfate/Thiosulfate is linked to the complex of AFA91_17835 [cysA] + AFA91_17830 [cysW] + AFA91_17825 [cysU] (relation type not given).
  Orthophosphate is linked to the complex of pstB + AFA91_11730 [pstA] + AFA91_11725 [pstC] + AFA91_11720 [pstS] (relation type not given).
  L-Glutamine is linked to the complex of AFA91_14120 [glnQ] + AFA91_14115 [glnH] (relation type not given).
  Orthophosphoric monoester is linked to the complex of AFA91_02335 [phnC]/AFA91_24775 [phnC] + AFA91_02340 [phnE]/AFA91_24770 [phnE] + AFA91_02330 [phnD]/AFA91_24780 [phnD] (relation type not given).
  Lipopolysaccharide is linked to the complex of AFA91_04180 [wzt] + AFA91_04190 [wzm] (relation type not given).
  Taurine is linked to the complex of AFA91_07470 [tauB] + AFA91_07460 [tauC] + AFA91_07465 [tauA] (relation type not given).
  Alkanesulfonate is linked to the complex of AFA91_02835 [ssuB] group (AFA91_02835 [ssuB], AFA91_13005 [ssuB], AFA91_17490 [ssuB], AFA91_20795 [ssuB], AFA91_24610 [ssuB]) + AFA91_02845 [ssuC] group (AFA91_02845 [ssuC], AFA91_13010 [ssuC], AFA91_17485 [ssuC], AFA91_20790 [ssuC], AFA91_24615 [ssuC]) + AFA91_02840 [ssuA] group (AFA91_02840 [ssuA], AFA91_13015 [ssuA], AFA91_17495 [ssuA], AFA91_20800 [ssuA], AFA91_24620 [ssuA]) (relation type not given).
  Spermidine/Putrescine is linked to the complex of AFA91_02280 [potA]/AFA91_23475 [potA] + AFA91_02295 [potB]/AFA91_23485 [potB] + AFA91_02300 [potC]/AFA91_23490 [potC] + AFA91_02290 [potD]/AFA91_23480 [potD] (relation type not given).
  Fe3+ is linked to the complex of AFA91_01500 [afuC] group (AFA91_01500 [afuC], AFA91_19345 [afuC], AFA91_19630 [afuC], AFA91_19950 [afuC], AFA91_21710 [afuC], AFA91_23245 [afuC], AFA91_26535 [afuC]) + AFA91_01495 [afuB] group (AFA91_01495 [afuB], AFA91_19350 [afuB], AFA91_19625 [afuB], AFA91_19955 [afuB], AFA91_21705 [afuB], AFA91_23250 [afuB], AFA91_26540 [afuB]) + AFA91_01490 [afuA] group (AFA91_01490 [afuA], AFA91_19355 [afuA], AFA91_19945 [afuA], AFA91_21700 [afuA], AFA91_23255 [afuA], AFA91_26545 [afuA], AFA91_26580 [afuA]) (relation type not given).
  Molybdate is linked to the complex of AFA91_28965 [modC] + AFA91_28960 [modB] + AFA91_28955 [modA] (relation type not given).
  L-Cystine is linked to the complex of glnQ + AFA91_03855 [tcyB] (relation type not given).
  L-Glutamate is linked to the complex of AFA91_25855 [gluA] + AFA91_25870 [gluD] + AFA91_25865 [gluC] + AFA91_25860 [gluB] (relation type not given).
  Ciprofloxacin/Norfloxacin/Moxifloxacin is linked to the complex of AFA91_31390 [fluoroquinolone transport system ATP-binding protein] + AFA91_31385 [fluoroquinolone transport system permease protein] + AFA91_31380 [fluoroquinolone transport system permease protein] (relation type not given).
  Maltose/Maltodextrin is linked to AFA91_02810 [msmX] group (AFA91_02810 [msmX], AFA91_09535 [msmX], AFA91_09590 [msmX], AFA91_12810 [msmX], AFA91_15195 [msmX], AFA91_24275 [msmX]) (relation type not given).
  Betaine/Choline/L-Proline is linked to the complex of AFA91_04000 [opuA]/AFA91_10680 [opuA]/AFA91_25235 [opuA] + AFA91_03990 [opuBD] group (AFA91_03990 [opuBD], AFA91_03995 [opuBD], AFA91_10685 [opuBD], AFA91_10690 [opuBD], AFA91_25230 [opuBD], AFA91_25240 [opuBD]) + AFA91_04005 [opuC]/AFA91_10695 [opuC]/AFA91_25245 [opuC] (relation type not given).
  Galactose oligosaccharide/Cyclomaltodextrin/Maltodextrin is linked to AFA91_02810 [msmX] group (relation type not given).
  L-Valine/L-Leucine/L-Isoleucine is linked to the complex of AFA91_12060 [livF]/AFA91_23610 [livF]/AFA91_32590 [livF] + AFA91_12055 [livG]/AFA91_23615 [livG]/AFA91_32585 [livG] + AFA91_23620 [livM]/AFA91_32580 [livM] + AFA91_12050 [livH]/AFA91_23625 [livH]/AFA91_32575 [livH] + AFA91_12045 [livK]/AFA91_23630 [livK] (relation type not given).
  Melibiose/Raffinose/Isomaltotriose is linked to the complex of AFA91_02810 [msmX] group + AFA91_09530 [msmG] + AFA91_09525 [msmF] + AFA91_09520 [msmE] (relation type not given).
  Mannitol/D-Sorbitol is linked to the complex of AFA91_02810 [msmX] group + AFA91_12805 [smoG] + AFA91_12800 [smoF] + AFA91_12795 [smoE] (relation type not given).
  D-Methionine is linked to the complex of AFA91_17700 [metN]/AFA91_24505 [metN] + AFA91_17695 [metI]/AFA91_24500 [metI] + AFA91_17690 [metQ]/AFA91_24495 [metQ] (relation type not given).
  Urea is linked to the complex of AFA91_24975 [urtE] + AFA91_24970 [urtD] + AFA91_24965 [urtC] + AFA91_24960 [urtB] + AFA91_14015 [urtA]/AFA91_24955 [urtA] (relation type not given).
  Sucrose/Maltose/alpha,alpha-Trehalose is linked to AFA91_02810 [msmX] group (relation type not given).
  alpha,alpha-Trehalose/Maltose is linked to the complex of AFA91_15190 [thuG] + AFA91_15185 [thuF] + AFA91_15180 [thuE] (relation type not given).
  Glutathione is linked to the complex of AFA91_15515 [gsiA] + AFA91_15520 [gsiD] + AFA91_15525 [gsiC] + AFA91_15510 [gsiB] (relation type not given).
  Cellobiose is linked to AFA91_02810 [msmX] group (relation type not given).
  alpha-1,5-L-Arabinobiose/alpha-1,5-L-Arabinotriose/alpha-1,5-L-Arabinotetraose is linked to AFA91_02810 [msmX] group (relation type not given).
  Chitobiose is linked to AFA91_02810 [msmX] group (relation type not given).
  Phospholipid is linked to the complex of AFA91_32060 [mlaF] + AFA91_07555 [mlaE] group (AFA91_07555 [mlaE], AFA91_07560 [mlaE], AFA91_08550 [mlaE], AFA91_08555 [mlaE], AFA91_11235 [mlaE], AFA91_11240 [mlaE], AFA91_16620 [mlaE], AFA91_16625 [mlaE], AFA91_32980 [mlaE], AFA91_32985 [mlaE]) + AFA91_04990 [mlaD] group (AFA91_04990 [mlaD], AFA91_07565 [mlaD], AFA91_07570 [mlaD], AFA91_07575 [mlaD], AFA91_07580 [mlaD], AFA91_07585 [mlaD], AFA91_07590 [mlaD], AFA91_08560 [mlaD], AFA91_08565 [mlaD], AFA91_08570 [mlaD], AFA91_08575 [mlaD], AFA91_08580 [mlaD], AFA91_08585 [mlaD], AFA91_11245 [mlaD], AFA91_11250 [mlaD], AFA91_11255 [mlaD], AFA91_11260 [mlaD], AFA91_11265 [mlaD], AFA91_11270 [mlaD], AFA91_11630 [mlaD], AFA91_16630 [mlaD], AFA91_16635 [mlaD], AFA91_16640 [mlaD], AFA91_16645 [mlaD], AFA91_16650 [mlaD], AFA91_16655 [mlaD], AFA91_32950 [mlaD], AFA91_32955 [mlaD], AFA91_32960 [mlaD], AFA91_32965 [mlaD], AFA91_32970 [mlaD], AFA91_32975 [mlaD]) (relation type not given).
  Coelichelin/Fe-enterobactin is linked to the complex of AFA91_06985 [fagD] + AFA91_06945 [fepD] + fecE + AFA91_06950 [fepG] (relation type not given).
  D-Glucose/D-Mannose is linked to AFA91_02810 [msmX] group (relation type not given).
  D-Xylose is linked to the complex of AFA91_10655 [xylG] + AFA91_10660 [xylH] + AFA91_10650 [xylF] (relation type not given).
  AI-2/D-Ribose/D-Xylose is linked to the complex of AFA91_06310 [rbsA] group (AFA91_06310 [rbsA], AFA91_20300 [rbsA], AFA91_21875 [rbsA], AFA91_24345 [rbsA]) + AFA91_06315 [rbsC] group (AFA91_06315 [rbsC], AFA91_20295 [rbsC], AFA91_21880 [rbsC], AFA91_24350 [rbsC], AFA91_32025 [rbsC]) + AFA91_06320 [rbsB] group (AFA91_06320 [rbsB], AFA91_20305 [rbsB], AFA91_21885 [rbsB], AFA91_21890 [rbsB], AFA91_24325 [rbsB], AFA91_32020 [rbsB]) (relation type not given).
  D-Galactofuranose is linked to the complex of AFA91_30360 [ytfQ] + AFA91_30365 [ytfR] + AFA91_30370 [ytfT]/AFA91_30375 [ytfT] (relation type not given).
  Cobalt ion is linked to the complex of AFA91_20205 [cbiQ]/AFA91_26465 [cbiQ] + AFA91_20195 [cbiM]/AFA91_26475 [cbiM] + AFA91_20210 [cbiO]/AFA91_26460 [cbiO] + AFA91_20200 [cbiN]/AFA91_26470 [cbiN] (relation type not given).
  Nickel is linked to the complex of AFA91_20205 [cbiQ]/AFA91_26465 [cbiQ] + AFA91_20195 [cbiM]/AFA91_26475 [cbiM] + AFA91_20210 [cbiO]/AFA91_26460 [cbiO] (relation type not given).
  D-Fructose is linked to the complex of AFA91_05965 [frcA] + AFA91_05970 [frcC] + AFA91_05975 [frcB] (relation type not given).
  Biotin is linked to AFA91_05625 [ecfT]/AFA91_18100 [ecfT] (relation type not given).

[Genes]
  AFA91_17820: sulfate ABC transporter substrate-binding protein [K23163]
  AFA91_17825: sulfate ABC transporter permease [K02046]
  AFA91_17830: sulfate ABC transporter [K02047]
  AFA91_17835: sulfate ABC transporter ATP-binding protein [K02045; EC 7.3.2.3]
  AFA91_07465: glycine/betaine ABC transporter substrate-binding protein [K15551]
  AFA91_07460: ABC transporter permease [K15552]
  AFA91_07470: ABC transporter [K10831; EC 7.6.2.7]
  AFA91_02840: ABC transporter substrate-binding protein [K15553]
  AFA91_13015: nitrate ABC transporter substrate-binding protein [K15553]
  AFA91_17495: nitrate ABC transporter substrate-binding protein [K15553]
  AFA91_20800: ABC transporter substrate-binding protein [K15553]
  AFA91_24620: ABC transporter substrate-binding protein [K15553]
  AFA91_02845: ABC transporter permease [K15554]
  AFA91_13010: ABC transporter permease [K15554]
  AFA91_17485: ABC transporter permease [K15554]
  AFA91_20790: ABC transporter permease [K15554]
  AFA91_24615: ABC transporter permease [K15554]
  AFA91_02835: ABC transporter [K15555; EC 7.6.2.14]
  AFA91_13005: sulfonate ABC transporter ATP-binding protein [K15555; EC 7.6.2.14]
  AFA91_17490: sulfonate ABC transporter ATP-binding protein [K15555; EC 7.6.2.14]
  AFA91_20795: sulfonate ABC transporter ATP-binding protein [K15555; EC 7.6.2.14]
  AFA91_24610: nitrate ABC transporter ATP-binding protein [K15555; EC 7.6.2.14]
  AFA91_28955: molybdate-binding protein [K02020]
  AFA91_28960: molybdenum ABC transporter permease [K02018]
  AFA91_28965: molybdenum ABC transporter ATP-binding protein [K02017; EC 7.3.2.5]
  AFA91_01490: hypothetical protein [K02012]
  AFA91_19355: hypothetical protein [K02012]
  AFA91_19945: hypothetical protein [K02012]
  AFA91_21700: iron ABC transporter substrate-binding protein [K02012]
  AFA91_23255: ABC transporter substrate-binding protein [K02012]
  AFA91_26545: hypothetical protein [K02012]
  AFA91_26580: hypothetical protein [K02012]
  AFA91_01495: iron ABC transporter permease [K02011]
  AFA91_19350: hypothetical protein [K02011]
  AFA91_19625: ABC transporter permease [K02011]
  AFA91_19955: hypothetical protein [K02011]
  AFA91_21705: iron ABC transporter permease [K02011]
  AFA91_23250: membrane protein [K02011]
  AFA91_26540: ABC transporter permease [K02011]
  AFA91_01500: ABC transporter ATP-binding protein [K02010; EC 7.2.2.7]
  AFA91_19345: hypothetical protein [K02010; EC 7.2.2.7]
  AFA91_19630: hypothetical protein [K02010; EC 7.2.2.7]
  AFA91_19950: hypothetical protein [K02010; EC 7.2.2.7]
  AFA91_21710: sugar ABC transporter [K02010; EC 7.2.2.7]
  AFA91_23245: ABC transporter ATP-binding protein [K02010; EC 7.2.2.7]
  AFA91_26535: iron ABC transporter ATPase [K02010; EC 7.2.2.7]
  AFA91_02290: ABC transporter substrate-binding protein [K11069]
  AFA91_23480: twin-arginine translocation pathway signal protein [K11069]
  AFA91_02300: polyamine ABC transporter permease [K11070]
  AFA91_23490: ABC transporter permease [K11070]
  AFA91_02295: polyamine ABC transporter permease [K11071]
  AFA91_23485: ABC transporter permease [K11071]
  AFA91_02280: spermidine/putrescine ABC transporter ATP-binding protein [K11072; EC 7.6.2.11]
  AFA91_23475: ABC transporter ATP-binding protein [K11072; EC 7.6.2.11]
  AFA91_04005: glycine/betaine ABC transporter substrate-binding protein [K05845]
  AFA91_10695: glycine/betaine ABC transporter substrate-binding protein [K05845]
  AFA91_25245: glycine/betaine ABC transporter substrate-binding protein [K05845]
  AFA91_03990: ABC transporter permease [K05846]
  AFA91_03995: ABC transporter permease [K05846]
  AFA91_10685: ABC transporter permease [K05846]
  AFA91_10690: ABC transporter permease [K05846]
  AFA91_25230: ABC transporter permease [K05846]
  AFA91_25240: ABC transporter permease [K05846]
  AFA91_04000: glycine/betaine ABC transporter ATPase [K05847; EC 7.6.2.9]
  AFA91_10680: glycine/betaine ABC transporter ATPase [K05847; EC 7.6.2.9]
  AFA91_25235: ABC transporter [K05847; EC 7.6.2.9]
  AFA91_02810: ABC transporter ATPase [K10112; EC 7.5.2.-]
  AFA91_09535: sugar ABC transporter ATP-binding protein [K10112; EC 7.5.2.-]
  AFA91_09590: glycerol-3-phosphate ABC transporter ATP-binding protein [K10112; EC 7.5.2.-]
  AFA91_12810: sugar ABC transporter ATP-binding protein [K10112; EC 7.5.2.-]
  AFA91_15195: ABC transporter ATP-binding protein [K10112; EC 7.5.2.-]
  AFA91_24275: ABC transporter ATPase [K10112; EC 7.5.2.-]
  AFA91_09520: sugar ABC transporter substrate-binding protein [K10117]
  AFA91_09525: sugar ABC transporter permease [K10118]
  AFA91_09530: sugar ABC transporter permease [K10119]
  AFA91_12795: sugar ABC transporter substrate-binding protein [K10227]
  AFA91_12800: sugar ABC transporter permease [K10228]
  AFA91_12805: mannitol ABC transporter permease [K10229]
  AFA91_15180: ABC transporter substrate-binding protein [K10236]
  AFA91_15185: ABC transporter permease [K10237]
  AFA91_15190: sugar ABC transporter permease [K10238]
  AFA91_19990: sugar ABC transporter substrate-binding protein [K23545]
  AFA91_19980: sugar ABC transporter permease [K23546]
  AFA91_19985: heme ABC transporter ATP-binding protein [K23547]
  AFA91_30400: sugar ABC transporter substrate-binding protein [K10546]
  AFA91_30390: sugar ABC transporter permease [K10547]
  AFA91_30395: ABC transporter ATP-binding protein [K10548; EC 7.5.2.-]
  AFA91_04990: MCE-family protein MCE1A [K02067]
  AFA91_07565: MCE-family protein MCE1A [K02067]
  AFA91_07570: mammalian cell entry protein [K02067]
  AFA91_07575: mammalian cell entry protein [K02067]
  AFA91_07580: mammalian cell entry protein [K02067]
  AFA91_07585: mammalian cell entry protein [K02067]
  AFA91_07590: mammalian cell entry protein [K02067]
  AFA91_08560: MCE-family protein MCE3A [K02067]
  AFA91_08565: mammalian cell entry protein [K02067]
  AFA91_08570: mammalian cell entry protein [K02067]
  AFA91_08575: mammalian cell entry protein [K02067]
  AFA91_08580: mammalian cell entry protein [K02067]
  AFA91_08585: mammalian cell entry protein [K02067]
  AFA91_11245: MCE-family protein [K02067]
  AFA91_11250: mammalian cell entry protein [K02067]
  AFA91_11255: mammalian cell entry protein [K02067]
  AFA91_11260: mammalian cell entry protein [K02067]
  AFA91_11265: mammalian cell entry protein [K02067]
  AFA91_11270: mammalian cell entry protein [K02067]
  AFA91_11630: MCE-family protein MCE1A [K02067]
  AFA91_16630: MCE-family protein [K02067]
  AFA91_16635: mammalian cell entry protein [K02067]
  AFA91_16640: mammalian cell entry protein [K02067]
  AFA91_16645: mammalian cell entry protein [K02067]
  AFA91_16650: mammalian cell entry protein [K02067]
  AFA91_16655: mammalian cell entry protein [K02067]
  AFA91_32950: mammalian cell entry protein [K02067]
  AFA91_32955: mammalian cell entry protein [K02067]
  AFA91_32960: mammalian cell entry protein [K02067]
  AFA91_32965: mammalian cell entry protein [K02067]
  AFA91_32970: mammalian cell entry protein [K02067]
  AFA91_32975: mammalian cell entry protein [K02067]
  AFA91_07555: ABC transporter permease [K02066]
  AFA91_07560: ABC transporter permease [K02066]
  AFA91_08550: ABC transporter permease [K02066]
  AFA91_08555: ABC transporter permease [K02066]
  AFA91_11235: ABC transporter permease [K02066]
  AFA91_11240: ABC transporter permease [K02066]
  AFA91_16620: ABC transporter permease [K02066]
  AFA91_16625: ABC transporter permease [K02066]
  AFA91_32980: ABC transporter permease [K02066]
  AFA91_32985: ABC transporter [K02066]
  AFA91_32060: ABC transporter ATP-binding protein [K02065]
  AFA91_06320: sugar ABC transporter substrate-binding protein [K10439]
  AFA91_20305: hypothetical protein [K10439]
  AFA91_21885: LacI family transcriptional regulator [K10439]
  AFA91_21890: LacI family transcriptional regulator [K10439]
  AFA91_24325: sugar ABC transporter substrate-binding protein [K10439]
  AFA91_32020: ribose ABC transporter substrate-binding protein [K10439]
  AFA91_06315: ribose ABC transporter permease [K10440]
  AFA91_20295: hypothetical protein [K10440]
  AFA91_21880: ABC transporter permease [K10440]
  AFA91_24350: ribonucleotide-diphosphate reductase subunit alpha [K10440]
  AFA91_32025: sugar ABC transporter permease [K10440]
  AFA91_06310: ABC transporter ATP-binding protein [K10441; EC 7.5.2.7]
  AFA91_20300: hypothetical protein [K10441; EC 7.5.2.7]
  AFA91_21875: sugar ABC transporter [K10441; EC 7.5.2.7]
  AFA91_24345: ABC transporter ATP-binding protein [K10441; EC 7.5.2.7]
  AFA91_30360: LacI family transcriptional regulator [K23508]
  AFA91_30370: sugar ABC transporter permease [K23509]
  AFA91_30375: ABC transporter permease [K23509]
  AFA91_30365: sugar ABC transporter ATP-binding protein [K10820; EC 7.5.2.9]
  AFA91_10650: sugar ABC transporter substrate-binding protein [K10543]
  AFA91_10660: ABC transporter permease [K10544]
  AFA91_10655: sugar ABC transporter ATP-binding protein [K10545; EC 7.5.2.10]
  AFA91_05975: sugar ABC transporter [K10552]
  AFA91_05970: ABC transporter permease [K10553]
  AFA91_05965: sugar ABC transporter ATP-binding protein [K10554]
  AFA91_11720: phosphate-binding protein [K02040]
  AFA91_11725: phosphate ABC transporter permease [K02037]
  AFA91_11730: phosphate ABC transporter permease [K02038]
  pstB (AFA91_11735): phosphate ABC transporter ATP-binding protein [K02036; EC 7.3.2.1]
  AFA91_02330: phosphate starvation-inducible protein PhoH [K02044]
  AFA91_24780: phosphonate ABC transporter substrate-binding protein [K02044]
  AFA91_02340: phosphate starvation-inducible protein PhoH [K02042]
  AFA91_24770: phosphonate ABC transporter permease [K02042]
  AFA91_02335: phosphonate ABC transporter [K02041; EC 7.3.2.2]
  AFA91_24775: ABC transporter [K02041; EC 7.3.2.2]
  AFA91_14115: glutamine ABC transporter permease [K10036]
  AFA91_14120: peptide ABC transporter ATP-binding protein [K10038; EC 7.4.2.1]
  AFA91_25860: glutamate-binding protein [K10005]
  AFA91_25865: glutamate ABC transporter permease [K10006]
  AFA91_25870: glutamate ABC transporter permease [K10007]
  AFA91_25855: glutamate ABC transporter ATP-binding protein [K10008; EC 7.4.2.1]
  AFA91_03855: amino acid ABC transporter permease [K10009]
  glnQ (AFA91_03860): glutamine ABC transporter ATP-binding protein [K10010; EC 7.4.2.1]
  AFA91_12045: ABC transporter substrate-binding protein [K01999]
  AFA91_23630: transporter [K01999]
  AFA91_12050: inner-membrane translocator [K01997]
  AFA91_23625: branched-chain amino acid ABC transporter permease [K01997]
  AFA91_32575: ABC transporter permease [K01997]
  AFA91_12055: ABC transporter [K01995]
  AFA91_23620: branched-chain amino acid ABC transporter [K01998]
  AFA91_32580: ABC transporter permease [K01998]
  AFA91_23615: branched-chain amino acid ABC transporter ATP-binding protein [K01995]
  AFA91_32585: branched-chain amino acid ABC transporter ATP-binding protein [K01995]
  AFA91_12060: branched-chain amino acid ABC transporter ATPase [K01996]
  AFA91_23610: amino acid ABC transporter ATPase [K01996]
  AFA91_32590: ABC transporter ATP-binding protein [K01996]
  AFA91_17690: metal ABC transporter substrate-binding protein [K02073]
  AFA91_24495: metal ABC transporter substrate-binding protein [K02073]
  AFA91_17695: ABC transporter permease [K02072]
  AFA91_24500: metal ABC transporter permease [K02072]
  AFA91_17700: methionine ABC transporter ATP-binding protein [K02071]
  AFA91_24505: ABC transporter ATP-binding protein [K02071]
  AFA91_14015: hypothetical protein [K11959]
  AFA91_24955: ABC transporter substrate-binding protein [K11959]
  AFA91_24960: ABC transporter permease [K11960]
  AFA91_24965: urea ABC transporter permease [K11961]
  AFA91_24970: urea ABC transporter ATP-binding protein [K11962]
  AFA91_24975: urea ABC transporter ATP-binding protein [K11963]
  AFA91_15510: hypothetical protein [K13889]
  AFA91_15525: peptide ABC transporter permease [K13890]
  AFA91_15520: peptide ABC transporter permease [K13891]
  AFA91_15515: peptide ABC transporter ATP-binding protein [K13892]
  AFA91_06985: ABC transporter substrate-binding protein [K25286]
  AFA91_06945: ABC transporter permease [K23186]
  AFA91_06950: iron ABC transporter permease [K23187]
  fecE (AFA91_06955): iron-dicitrate transporter ATP-binding subunit [K23188; EC 7.2.2.17, 7.2.2.-]
  AFA91_20200: hypothetical protein [K02009]
  AFA91_26470: membrane protein [K02009]
  AFA91_20195: cobalt transporter [K02007]
  AFA91_26475: cobalamin biosynthesis protein CbiM [K02007]
  AFA91_20205: hypothetical protein [K02008]
  AFA91_26465: cobalt ABC transporter permease [K02008]
  AFA91_20210: cobalt ABC transporter ATP-binding protein [K02006]
  AFA91_26460: cobalt ABC transporter ATP-binding protein [K02006]
  AFA91_05625: ABC transporter [K16785]
  AFA91_18100: hypothetical protein [K16785]
  AFA91_04190: sugar ABC transporter permease [K09690]
  AFA91_04180: ABC transporter ATP-binding protein [K09691; EC 7.5.2.14]
  AFA91_31380: fluoroquinolone transporter permease [K16905]
  AFA91_31385: fluoroquinolone transporter permease [K16906]
  AFA91_31390: ATP-binding protein [K16907; EC 7.6.2.-]
  AFA91_28635: cell division protein FtsX [K09811]
  AFA91_28640: cell division protein FtsE [K09812]
  AFA91_05055: iron ABC transporter permease [K14698; EC 7.-.-.-]
  AFA91_05050: iron ABC transporter permease [K14699; EC 7.-.-.-]
  AFA91_15460: ABC transporter ATP-binding protein [K18887]
  AFA91_23715: ABC transporter ATP-binding protein [K16012]
  AFA91_23710: ABC transporter ATP-binding protein [K16013]
  AFA91_21610: multidrug ABC transporter ATP-binding protein [K02471]
  AFA91_21615: multidrug ABC transporter ATP-binding protein [K02471]
